1,6-anhydro-N-acetylmuramate degradation in Acinetobacter variabilis

Class: Amino-sugar metabolism. Proteins placed by automatic annotation (unreviewed entries).

Member: anhydro-N-acetylmuramic acid kinase (EC 2.7.1.170). Genes: anmK (F969_00285, N8WZL9)
  1,6-anhydro-N-acetyl-beta-muramate + ATP + H2O = N-acetyl-D-muramate 6-phosphate + ADP + H(+) [RHEA:24952]
